Synthesis and degradation of ketone bodies in Apis mellifera
Subsystem of Path2Models BMID000000141455, a genome-scale metabolic model of Apis mellifera. It holds 4 reactions and 4 genes.
The model assigns no subsystems; reactions are grouped by the KEGG pathway of their KEGG reaction, so a group may be only a fragment of its pathway. Arrows are two-way because the pipeline did not curate directions.

1. succinyl-CoA:acetoacetate CoA-transferase, EC 2.8.3.5
   acetoacetate + succinyl-CoA(5-) <=> acetoacetyl-CoA(4-) + succinate(2-)  (intracellular)
   Genes: SCOT
   KEGG R00410

2. Acetyl-CoA:acetyl-CoA C-acetyltransferase, EC 2.3.1.16, 2.3.1.9
   CoA + acetoacetyl-CoA(4-) <=> 2 acetyl-CoA(4-)  (intracellular)
   Genes: Acat1
   KEGG R00238

3. acetyl-CoA:acetoacetyl-CoA C-acetyltransferase (thioester-hydrolysing, carboxymethyl-forming), EC 2.3.3.10, 4.1.3.5
   H(+) + CoA + (3S)-3-hydroxy-3-methylglutaryl-CoA(5-) <=> acetoacetyl-CoA(4-) + H2O + acetyl-CoA(4-)  (intracellular)
   Genes: LOC413763
   KEGG R01978

4. (S)-3-hydroxy-3-methylglutaryl-CoA acetoacetate-lyase (acetyl-CoA-forming), EC 4.1.3.4
   acetoacetate + acetyl-CoA(4-) <=> (3S)-3-hydroxy-3-methylglutaryl-CoA(5-)  (intracellular)
   Genes: LOC726494
   KEGG R01360

Genes: Acat1, LOC413763, LOC726494, SCOT